Bacterial secretion system - Candidatus Electrothrix sp. GW3-4
KEGG pathway elgw03070
Organism: Candidatus Electrothrix sp. GW3-4 (Prokaryotes > Bacteria > Thermodesulfobacteriota > Electrothrix)
Derived from the reference map by orthology, which does not show that the pathway is active here.
Only part of this genome's gene assignments is listed here.
Class: Environmental Information Processing > Membrane transport

Gram-negative bacteria secrete a wide range of proteins whose functions include biogenesis of organelles, such as pilli and flagella, nutrient acquisition, virulence, and efflux of drugs and other toxins. Six distinct secretion systems have been shown to mediate protein export through the inner and outer membranes of Gram-negative bacteria. These pathways are highly conserved throughout the Gram-negative bacterial species. In Gram-positive bacteria, secreted proteins are commonly translocated across the single membrane by the Sec pathway or the two-arginine (Tat) pathway.

Genes
  gspD (WGN25_09545): general secretion pathway protein D [K02453]
  gspF (WGN25_06605): general secretion pathway protein F [K02455]
  gspG (WGN25_09500): general secretion pathway protein G [K02456]
  secA (WGN25_02880): preprotein translocase subunit SecA [K03070; EC 7.4.2.8]
  secB (WGN25_15810): preprotein translocase subunit SecB [K03071]
  secE (WGN25_02315): preprotein translocase subunit SecE [K03073]
  secG (WGN25_15600): preprotein translocase subunit SecG [K03075]
  secY (WGN25_02480): preprotein translocase subunit SecY [K03076]
  ffh (WGN25_13595): signal recognition particle subunit SRP54 [K03106; EC 3.6.5.4]
  ftsY (WGN25_12865): fused signal recognition particle receptor [K03110]
  tatA (WGN25_09705): sec-independent protein translocase protein TatA [K03116]
  tatA (WGN25_09710): sec-independent protein translocase protein TatA [K03116]
  tatB (WGN25_09725): sec-independent protein translocase protein TatA [K03116]
  yajC (WGN25_20585): preprotein translocase subunit YajC [K03210]
  yidC (WGN25_11990): YidC/Oxa1 family membrane protein insertase [K03217]
  tssI (WGN25_03620): type VI secretion system secreted protein VgrG [K11904]
  secD (WGN25_16845): SecD/SecF fusion protein [K12257]
